# Bacterial secretion system - Ruminococcus bicirculans (ex Wegman et al. 2014)
KEGG pathway rus03070
Organism: Ruminococcus bicirculans (ex Wegman et al. 2014) (Prokaryotes > Bacteria > Clostridia > Ruminococcus)
Genes are placed on KEGG's reference pathway by orthology. The organism may not use every step.
Only part of this genome's gene assignments is listed here.
Class: Environmental Information Processing > Membrane transport

[Genes]
* secA (RBI_II00316): preprotein translocase subunit SecA [K03070; EC 7.4.2.8]
* secD (RBI_I00010): preprotein translocase subunit SecD [K03072]
* secE (RBI_I01954): preprotein translocase subunit SecE [K03073]
* secF (RBI_I00011): preprotein translocase subunit SecF [K03074]
* secG (RBI_II00388): preprotein translocase subunit SecG [K03075]
* secY (RBI_I01924): preprotein translocase subunit SecY [K03076]
* ffh (RBI_I00696): Signal recognition particle protein [K03106; EC 3.6.5.4]
* ftsY (RBI_I01366): fused signal recognition particle receptor [K03110]
* RBI_I00256: conserved hypothetical protein [K03205; EC 7.4.2.8]
* traG (RBI_I01295): Conjugal transfer protein TraG [K03205; EC 7.4.2.8]
* RBI_I01713: Protein virD4 [K03205; EC 7.4.2.8]
* RBI_I01833: hypothetical protein [K03205; EC 7.4.2.8]
* RBI_II00590: possible TraG family protein [K03205; EC 7.4.2.8]
* yajC (RBI_I01076): preprotein translocase subunit YajC [K03210]
